Pyruvate fermentation in Sharpea porci

Class: Fermentation. Proteins placed by automatic annotation (unreviewed entries).

Sub-pathway: formate from pyruvate
Step 1 of 1: formate C-acetyltransferase (EC 2.3.1.54). Genes: pflB (FYJ79_11160, A0A844FVY2)
  formate + acetyl-CoA = pyruvate + CoA [RHEA:11844]
